MapMan bin: Protein modification > glycosylation > C-linked glycosylation
Species: Medicago truncatula
Database: MapMan bin assignment (PLAZA 5.0)
Identifier: 18.1.3
Parent bin: Protein modification > glycosylation
Child terms with annotated genes: Protein modification > glycosylation > C-linked glycosylation > C-glucosyltransferase (CGT) (4)

Protein modification > glycosylation > C-linked glycosylation > C-glucosyltransferase (CGT) (4):
Medtr4g082810 Medtr4g082820 Medtr5g043630 Medtr6g078320
